Selenocysteinyl-tRNA(Sec) biosynthesis in Halomonas halmophila

Class: Aminoacyl-tRNA biosynthesis. Proteins placed by automatic annotation (unreviewed entries).

Sub-pathway: L-seryl-tRNA(Sec) from L-serine and tRNA(Sec)
Step 1 of 1: serine--tRNA ligase (EC 6.1.1.11). Genes: serS (HHA01_04400, A0A4Y4EWF5)
  tRNA(Sec) + L-serine + ATP = L-seryl-tRNA(Sec) + AMP + diphosphate + H(+) [RHEA:42580]
  tRNA(Ser) + L-serine + ATP = L-seryl-tRNA(Ser) + AMP + diphosphate + H(+) [RHEA:12292]
